Riboflavin biosynthesis in Aeromonas sobria

Class: Cofactor biosynthesis. Proteins placed by automatic annotation (unreviewed entries).

Sub-pathway: 2-hydroxy-3-oxobutyl phosphate from D-ribulose 5-phosphate
Step 1 of 1: 3,4-dihydroxy-2-butanone-4-phosphate synthase (EC 4.1.99.12). Genes: ribB (CJP16_17580, A0A2N3IS16), ribB (CJP16_08160, A0A2N3J2M2)
  D-ribulose 5-phosphate = (2S)-2-hydroxy-3-oxobutyl phosphate + formate + H(+) [RHEA:18457]

Sub-pathway: 5-amino-6-(D-ribitylamino)uracil from GTP
Step 1 of 4: GTP cyclohydrolase II (EC 3.5.4.25). Genes: ribA (CJP16_09010, A0A1S2D5J5)
  GTP + 4 H2O = 2,5-diamino-6-hydroxy-4-(5-phosphoribosylamino)-pyrimidine + formate + 2 phosphate + 3 H(+) [RHEA:23704]
Step 2 of 4: diaminohydroxyphosphoribosylaminopyrimidine deaminase (EC 3.5.4.26); 5-amino-6-(5-phosphoribosylamino)uracil reductase (EC 1.1.1.193). Genes: ribD (CJP16_17590, A0A2N3IS21)
  2,5-diamino-6-hydroxy-4-(5-phosphoribosylamino)-pyrimidine + H2O + H(+) = 5-amino-6-(5-phospho-D-ribosylamino)uracil + NH4(+) [RHEA:21868]
  5-amino-6-(5-phospho-D-ribitylamino)uracil + NADP(+) = 5-amino-6-(5-phospho-D-ribosylamino)uracil + NADPH + H(+) [RHEA:17845]

Sub-pathway: riboflavin from 2-hydroxy-3-oxobutyl phosphate and 5-amino-6-(D-ribitylamino)uracil
Step 1 of 2: 6,7-dimethyl-8-ribityllumazine synthase (EC 2.5.1.78). Genes: ribH (CJP16_17575, A0A1S2D784)
  (2S)-2-hydroxy-3-oxobutyl phosphate + 5-amino-6-(D-ribitylamino)uracil = 6,7-dimethyl-8-(1-D-ribityl)lumazine + phosphate + 2 H2O + H(+) [RHEA:26152]
